Fatty Acid Degradation in Thiocystis violascens DSM 198
Subsystem of EMBL GEMs Thiocystis violascens DSM 198, a genome-scale metabolic model of Thiocystis violascens DSM 198. It holds 3 reactions and 3 genes.
The model file names no subsystems; reactions are grouped by the subsystem or pathway that their identifiers have in BiGG, VMH, KEGG or MetaCyc, so a group may be only a fragment of its pathway.

reaction | equation | compartment | EC | gene rule | PMID
Acyl-CoA dehydrogenase (butanoyl-CoA) | Crotonoyl-CoA + H+ + NADH -> Butanoyl-CoA + NAD+ | cytosol | 1.3.99.2 | WP_014777187.1 | -
Acyl-CoA dehydrogenase (hexanoyl-CoA) | H+ + Trans-Hex-2-enoyl-CoA + NADH -> Hexanoyl-CoA (n-C6:0CoA) + NAD+ | cytosol | 1.3.1.44 | WP_014777187.1 | -
Fatty acid  CoA ligase  tetradecanoate | ATP + CoA + Tetradecanoate (n-C14:0) -> AMP + Diphosphate + Tetradecanoyl-CoA (n-C14:0CoA) | cytosol | - | WP_014778206.1 or WP_014778231.1 | -

Genes: WP_014777187.1, WP_014778206.1, WP_014778231.1